Organism: Candidatus Hakubella thermalkaliphila. Proteins placed by automatic annotation (unreviewed entries).

Sub-pathway: NH(3) and pyruvate from L-alanine
Step 1 of 1: alanine dehydrogenase (EC 1.4.1.1). Genes: HKBW3S33_00273 (A0A6V8P2S5), HKBW3S34_02119 (A0A6V8Q7F2)
  L-alanine + NAD(+) + H2O = pyruvate + NH4(+) + NADH + H(+) [RHEA:18405]

Pathway: L-alanine degradation via dehydrogenase pathway (amino-acid degradation) in Candidatus Hakubella thermalkaliphila.
